XMP biosynthesis via salvage pathway in Paenirhodobacter populi

Class: Purine metabolism. Proteins placed by automatic annotation (unreviewed entries).

Sub-pathway: XMP from xanthine
Step 1 of 1: xanthine phosphoribosyltransferase (EC 2.4.2.22); hypoxanthine phosphoribosyltransferase (EC 2.4.2.8). Genes: gpt (D2T33_10990, A0A443IUI9)
  XMP + diphosphate = xanthine + 5-phospho-alpha-D-ribose 1-diphosphate [RHEA:10800]
  IMP + diphosphate = hypoxanthine + 5-phospho-alpha-D-ribose 1-diphosphate [RHEA:17973]
  GMP + diphosphate = guanine + 5-phospho-alpha-D-ribose 1-diphosphate [RHEA:25424]
